Organism: Zea mays

Ligands in cell-cell communication lists:
- A0A3L6E1W8: listed by PlantPhoneDB; from orthologs
- B4G1H3: listed by PlantPhoneDB; from orthologs

Receptor: A0A1D6NRU7